Trehalose biosynthesis in Rahnella woolbedingensis

Class: Glycan biosynthesis. Proteins placed by automatic annotation (unreviewed entries).

Member: alpha,alpha-trehalose-phosphate synthase (UDP-forming) (EC 2.4.1.15). Genes: D6C13_24040 (A0A419N239)
  D-glucose 6-phosphate + UDP-alpha-D-glucose = alpha,alpha-trehalose 6-phosphate + UDP + H(+) [RHEA:18889]
Member: trehalose-phosphatase (EC 3.1.3.12). Genes: D6C13_24045 (A0A419N264)
  alpha,alpha-trehalose 6-phosphate + H2O = alpha,alpha-trehalose + phosphate [RHEA:23420]
Other members. Genes: treZ (D6C13_13780, A0A419N7E6)
